Organism: Arabidopsis halleri
Source: AhalleriCyc enzyme list, placed on PMN pathways by enzyme name (computationally predicted pathway/genome database)

Reaction steps:
1. a [glycerolipid]-linoleate + 2 reduced ferredoxin [iron-sulfur] cluster + dioxygen + 2 H+ => a [glycerolipid]-α-linolenate + 2 oxidized ferredoxin [iron-sulfur] cluster + 2 H2O (EC 1.14.19.35)
   enzyme: linolenoyl-lipid 15-desaturase, encoded by Ah6G05610, Ah4G14780, Ah3G12330
2. a [glycerolipid]-linoleate + 2 ferrocytochrome b5 + dioxygen + 2 H+ => a [glycerolipid]-α-linolenate + 2 ferricytochrome b5 + 2 H2O (EC 1.14.19.25)
   enzyme: linolenoyl-lipid 15-desaturase, encoded by Ah6G05610, Ah4G14780, Ah3G12330

Genes (3): Ah6G05610, Ah4G14780, Ah3G12330

Pathway name: α-linolenate biosynthesis I (plants and red algae)

Identifier: PWY-5997
Pathway class: α-Linolenate Biosynthesis
Linked pathways: a [glycerolipid]-α-linolenate -> arachidonate biosynthesis I (6-desaturase, lower eukaryotes)
Evidence in the reference record: computational

Summary (from the reference record of this pathway):
General Background α-linolenate (often refferred to as simply linolenate) is a polyunsaturated fatty acid (18:3) that is an important constituent of plant membranes. It is also known as an ω-3 fatty acid, referring to the position of the first double bond from the methyl end of the fatty acid. Seed oils are the richest sources of α-linolenate, especially those of rapeseed (canola), soybeans, walnuts, flaxseed (Linseed), perilla, chia and hemp. It is also common in the lipids that are found in thylakoid membranes in the green leaves of broadleaf plants, and in cyanobacteria and alga [PMID 4621688, 414660]. α-linolenate is an essential fatty acid for animals, and is considered an essential dietary requirement for all mammals. About This Pathway In all plant tissues, the major glycerolipids are first synthesized using only palmityl (16:0) and oleoyl (18:1) acyl groups, the products of the plastidic saturated fatty acid synthesis (see palmitate biosynthesis II (bacteria and plants), stearate biosynthesis II (plants) and oleate biosynthesis I (plants)). Subsequent desaturation of the fatty acids to the highly unsaturated forms typical of the membranes of plant cells is carried while they are already attached to lipids. Most of the oleoyl-[acp] is released from the [acp]-moiety and exported from the plastid to the endoplasmic reticulum (ER), and is converted to oleoyl-CoA in the process by the plastidic acyl-CoA synthetase. The oleoyl-CoA is incorporated into lipids, forming a 1,2-diacyl-sn-glycerol-3-phosphate, a diacylglycerol, and a phosphatidylcholine. Further desaturation of the oleoyl groups to linoleoyl groups in the ER occurrs while incorporated into lipids. The first step, which produces a lipid linoleoyl group, is catalyzed by the fatty acyl Δ15 desaturase (endoplasmic reticulum), encoded by the FAD2 gene. The second step, which produces a lipid α-linolenoyl group, is catalyzed by the FAD3-encoded fatty acyl Δ15 desaturase (endoplasmic reticulum). A smaller portion of the oleoyl-[acp] molecules can be incorporated into a 1,2-diacyl-sn-glycerol-3-phosphate and a diacylglycerol within the chloroplast. In this case, the desaturation to a lipid linoleoyl group occurs by a plastidic desaturase, which is encoded by the FAD6 gene, and further desaturation into a lipid α-linolenoyl group is catalyzed by two plastidic desaturases, encoded by the FAD7 and FAD8 genes [PMID 12232435, 11814526].
